L-lysine biosynthesis via DAP pathway in Aestuariirhabdus litorea

Class: Amino-acid biosynthesis. Proteins placed by automatic annotation (unreviewed entries).

Sub-pathway: (S)-tetrahydrodipicolinate from L-aspartate
Step 1 of 4: aspartate kinase (EC 2.7.2.4). Genes: D0544_08370 (A0A3P3VQK1)
  L-aspartate + ATP = 4-phospho-L-aspartate + ADP [RHEA:23776]
Step 2 of 4: aspartate-semialdehyde dehydrogenase (EC 1.2.1.11). Genes: asd (D0544_07545, A0A3P3VRJ0)
  L-aspartate 4-semialdehyde + phosphate + NADP(+) = 4-phospho-L-aspartate + NADPH + H(+) [RHEA:24284]
Step 3 of 4: 4-hydroxy-tetrahydrodipicolinate synthase (EC 4.3.3.7). Genes: dapA (D0544_03445, A0A3P3VP45)
  L-aspartate 4-semialdehyde + pyruvate = (2S,4S)-4-hydroxy-2,3,4,5-tetrahydrodipicolinate + H2O + H(+) [RHEA:34171]
Step 4 of 4: 4-hydroxy-tetrahydrodipicolinate reductase (EC 1.17.1.8). Genes: dapB (D0544_16095, A0A3P3VKR9)
  (S)-2,3,4,5-tetrahydrodipicolinate + NADP(+) + H2O = (2S,4S)-4-hydroxy-2,3,4,5-tetrahydrodipicolinate + NADPH + H(+) [RHEA:35331]
  (S)-2,3,4,5-tetrahydrodipicolinate + NAD(+) + H2O = (2S,4S)-4-hydroxy-2,3,4,5-tetrahydrodipicolinate + NADH + H(+) [RHEA:35323]

Sub-pathway: LL-2,6-diaminopimelate from (S)-tetrahydrodipicolinate (succinylase route)
Step 1 of 3: 2,3,4,5-tetrahydropyridine-2,6-dicarboxylate N-succinyltransferase (EC 2.3.1.117). Genes: dapD (D0544_08625, A0A3P3VQV9)
  (S)-2,3,4,5-tetrahydrodipicolinate + succinyl-CoA + H2O = (S)-2-succinylamino-6-oxoheptanedioate + CoA [RHEA:17325]
Step 3 of 3: succinyl-diaminopimelate desuccinylase (EC 3.5.1.18). Genes: dapE (D0544_08725, A0A3P3VRQ5)
  N-succinyl-(2S,6S)-2,6-diaminopimelate + H2O = (2S,6S)-2,6-diaminopimelate + succinate [RHEA:22608]

Sub-pathway: DL-2,6-diaminopimelate from LL-2,6-diaminopimelate
Step 1 of 1: diaminopimelate epimerase (EC 5.1.1.7). Genes: dapF (D0544_13985, A0A3P3VJR4)
  (2S,6S)-2,6-diaminopimelate = meso-2,6-diaminopimelate [RHEA:15393]

Sub-pathway: L-lysine from DL-2,6-diaminopimelate
Step 1 of 1: diaminopimelate decarboxylase (EC 4.1.1.20). Genes: lysA (D0544_13990, A0A3P3VMS8)
  meso-2,6-diaminopimelate + H(+) = L-lysine + CO2 [RHEA:15101]
